Organism: Oryza sativa japonica
Source: OryzaCyc PMN 17 (computationally predicted pathway/genome database)

Reaction steps:
1. (2E,6E)-farnesyl pyrophosphate => (-)-β-elemene + pyrophosphate (EC 4.2.3)
   enzyme: (E)-beta-caryophyllene/beta-elemene synthase, encoded by OsTPS3 (Os08g0139700); evidence: PMID 17524436. Note: A cDNA clone was isolated from Oryza sativa. The cDNA was functionaly expressed in vitro and in transgenic Arabidopsis plants. The gene encoded a terpene synthase that catalyzed the formation of volatile sesquiterpenoids Betacary, alpha humulene and beta-elemene. Its expresion followed a circadian rhythm and was expressed in higher quantitites in response to Methyl jasmonate treatment and wound induction [PMID 17524436].
2. (2E,6E)-farnesyl pyrophosphate => α-humulene + pyrophosphate (EC 4.2.3.104)
   enzyme: (E)-beta-caryophyllene/beta-elemene synthase, encoded by OsTPS3 (Os08g0139700); evidence: PMID 17524436. Note: A cDNA clone was isolated from Oryza sativa. The cDNA was functionaly expressed in vitro and in transgenic Arabidopsis plants. The gene encoded a terpene synthase that catalyzed the formation of volatile sesquiterpenoids Betacary, alpha humulene and beta-elemene. Its expresion followed a circadian rhythm and was expressed in higher quantitites in response to Methyl jasmonate treatment and wound induction [PMID 17524436].
3. (2E,6E)-farnesyl pyrophosphate => (-)-β-caryophyllene + pyrophosphate (EC 4.2.3.57)
   enzyme: (E)-beta-caryophyllene/beta-elemene synthase, encoded by OsTPS3 (Os08g0139700); evidence: PMID 17524436. Note: A cDNA clone was isolated from Oryza sativa. The cDNA was functionaly expressed in vitro and in transgenic Arabidopsis plants. The gene encoded a terpene synthase that catalyzed the formation of volatile sesquiterpenoids Betacary, alpha humulene and beta-elemene. Its expresion followed a circadian rhythm and was expressed in higher quantitites in response to Methyl jasmonate treatment and wound induction [PMID 17524436].
   enzyme: (-)-beta-caryophyllene synthase, encoded by Os04g0345400, Os03g0347900
   follows step 1

Genes (3): OsTPS3, Os04g0345400, Os03g0347900

This is the pathway β-caryophyllene biosynthesis

Identifier: PWY-6275
Pathway class: Sesquiterpenoid Biosynthesis
Linked pathways: (2E,6E)-farnesyl pyrophosphate -> trans, trans-farnesyl pyrophosphate biosynthesis
References: PMID 18574142, 16226832, 18296628

Summary:
Supporting evidence for this pathway in Oryza sativa Japonica Group: Enzyme(s) that catalyzes one or more of the key reactions in this pathway were predicted in Oryza sativa Japonica Group. Summary from MetaCyc: beta-caryophyllene is bicyclic sesquiterpenoid found in the essential oils of Cannabis sativa, Clove and rosemary. The beta-caryophyllene is the first dietary cannabinoid approved by FDA. It selectively binds to the cannabinoid receptor type 1 (CB1) and (CB2). It is used in the treatment regimens of inflamation, pain, osteoporosis and atheroscelerosis [PMID 18574142]. (E)-BCP is identified as a functional nonpsychoactive CB2 receptor ligand in foodstuff and as a macrocyclic antiinflammatory cannabinoid in Cannabis [PMID 18574142]. As a component of clove oil extracted from syzigium, used in herbal medicine to treat pain, it is shown to posses aneasthetic activity [PMID 11482764]. Since it is extensively used as a fragrance chemical in food and cosmetics, its allergen potential was evaluated and shown that it rapidly oxidizes upon exposure to air and the caryophyllene oxide can be a mild skin allergen [PMID 16226832]. The enzyme that catalyzes the cyclization of FPP to form beta-caryophyllene has been characterized from a number of plant species included maize where it has been shown that this trait was lost and regained during cycles of domestication [PMID 18296628].
